Cysteine and methionine metabolism - Janibacter zhangyanbonis G349
KEGG pathway jzh00270
Organism: Janibacter zhangyanbonis G349
Derived from the reference map by orthology, which does not show that the pathway is active here.
Only part of this genome's gene assignments is listed here.
Class: Metabolism > Amino acid metabolism

Reactions:
  L-Methionine => S-Adenosyl-L-methionine. Orthophosphate + Diphosphate + S-Adenosyl-L-methionine <=> ATP + L-Methionine + H2O (R00177, EC 2.5.1.6). Catalysed by S-adenosylmethionine synthetase: metK (ACQBJO_09510).
